# Integrin signaling - Homarus americanus (American lobster)
KEGG pathway hame04518
Organism: Homarus americanus (American lobster) (Eukaryotes > Animals > other Arthropods > Crustaceans)
Projected from a reference pathway through KEGG orthologs, so not all of it need apply to this organism.

[Interactions and regulation (reference wiring, genes placed by orthology)]
LanA group (LanA, LanB1, LanB2, 121856152 [LAMA1_2]) activates mys/121876703 [ITGB1].
Col4a1 group (Col4a1, 121877228 [COL2A], 121856314 [COL4A], 121871546 [COL6A], 121867234 [COL9A]) activates mys/121876703 [ITGB1].
LanA group activates mys/121876703 [ITGB1].
Col4a1 group activates mys/121876703 [ITGB1].
LanA group activates mys/121876703 [ITGB1].
121865249 [RELN] activates mys/121876703 [ITGB1].
Tsp/121856180 [THBS2S] activates mys/121876703 [ITGB1].
LanA group activates mys/121876703 [ITGB1].
Tsp/121856180 [THBS2S] activates the complex of mys/121876703 [ITGB1] + 121856026 [ITGA5].
Col4a1 group activates mys/121876703 [ITGB1].
Col4a1 group activates mys/121876703 [ITGB1].
LanA group activates mys/121876703 [ITGB1].
Tsp/121856180 [THBS2S] activates mys/121876703 [ITGB1].
121867386 [FRAS1] activates the complex of 121854885 [ITGA8]/121879386 [ITGA8] + mys/121876703 [ITGB1].
Tsp/121856180 [THBS2S] activates 121858640 [ITGA2B].
Tsp/121856180 [THBS2S] activates 121858639 [ITGAV].
Tsp group (Col4a1, Tsp, LanA, LanB1, LanB2, 121877228 [COL2A], 121856314 [COL4A], 121871546 [COL6A], 121867234 [COL9A], 121856180 [THBS2S], 121856152 [LAMA1_2], 121865249 [RELN], 121867386 [FRAS1]) activates the complex of mys/121876703 [ITGB1] + 121858640 [ITGA2B] group (121858640 [ITGA2B], 121856026 [ITGA5], 121858639 [ITGAV], 121854885 [ITGA8], 121879386 [ITGA8]).
The complex of mys/121876703 [ITGB1] + 121858640 [ITGA2B] group activates cher/jbug, rhea, Vinc, Actn, 121869334 [FERMT2], the complex of parvin + stck + Ilk, Fak and 121873283 [SRC].
Vinc activates 121853399 [ACTB_G1] group (121853399 [ACTB_G1], 121853407 [ACTB_G1], 121853408 [ACTB_G1], 121853409 [ACTB_G1], 121853410 [ACTB_G1], 121853411 [ACTB_G1], 121853432 [ACTB_G1], 121853433 [ACTB_G1], 121853434 [ACTB_G1], 121853435 [ACTB_G1], 121853508 [ACTB_G1], 121853510 [ACTB_G1], 121853512 [ACTB_G1], 121853533 [ACTB_G1], 121853538 [ACTB_G1], 121853545 [ACTB_G1], 121853552 [ACTB_G1], 121853553 [ACTB_G1], 121853554 [ACTB_G1], 121853555 [ACTB_G1], 121853556 [ACTB_G1], 121853557 [ACTB_G1], 121853584 [ACTB_G1], 121853590 [ACTB_G1], 121853592 [ACTB_G1], 121853593 [ACTB_G1], 121853633 [ACTB_G1], 121853634 [ACTB_G1], 121853635 [ACTB_G1], 121853636 [ACTB_G1], 121853649 [ACTB_G1], 121853650 [ACTB_G1], 121853651 [ACTB_G1], 121870556 [ACTB_G1], 121870643 [ACTB_G1], 121870694 [ACTB_G1], 121870695 [ACTB_G1]).
rhea activates 121853399 [ACTB_G1] group.
cher/jbug activates 121853399 [ACTB_G1] group.
The complex of parvin + stck + Ilk activates 121853399 [ACTB_G1] group.
Actn activates 121853399 [ACTB_G1] group.
121873283 [SRC] activates Pi3K21B/Pi3K92E/121873164 [PIK3CA_B_D].
Pi3K21B/Pi3K92E/121873164 [PIK3CA_B_D] indirectly activates Akt.
Akt activates Tor by phosphorylation.
Fak activates Pi3K21B/Pi3K92E/121873164 [PIK3CA_B_D].
Ilk inhibits 121854880 [GSK3B] by phosphorylation.
Ilk activates Akt by phosphorylation.
121854880 [GSK3B] inhibits arm by phosphorylation.
arm indirectly activates 121864115 [CCND1]/121870865 [CCND2].
Mtl/121869299 [RAC1]/121879688 [RAC1] indirectly activates 121853399 [ACTB_G1] group.
Cdc42 indirectly activates 121853399 [ACTB_G1] group.
Egfr group (Egfr, 121856587 [FLT1], 121868612 [FLT1], 121858835 [IGF1R]) binds dock.
dock binds stck.

[Genes]
121877228: collagen alpha-1(I) chain-like isoform X1 [K19719]
121856314: collagen alpha-2(IV) chain-like [K06237]
Col4a1 (121856410): collagen alpha-1(IV) chain-like [K06237]
121871546: collectin-12-like [K06238]
121867234: collagen alpha-1(IX) chain-like [K08131]
121856152: laminin subunit alpha-2-like [K05637]
LanA (121859626): laminin subunit alpha-like isoform X1 [K06240]
LanB1 (121868718): laminin subunit beta-1-like isoform X1 [K05636]
LanB2 (121862312): LOW QUALITY PROTEIN: laminin subunit gamma-1-like [K05635]
mys (121869676): integrin beta-PS-like isoform X1 [K05719]
121876703: integrin beta-PS-like [K05719]
121865249: reelin-like [K06249; EC 3.4.21.-]
121856180: cartilage oligomeric matrix protein-like isoform X1 [K04659]
Tsp (121862369): cartilage oligomeric matrix protein-like isoform X1 [K04659]
121856026: integrin alpha-5-like [K06484]
121867386: extracellular matrix organizing protein FRAS1-like isoform X1 [K23379]
121854885: integrin alpha-8-like [K06584]
121879386: integrin alpha-PS2-like [K06584]
121858640: integrin alpha-IIb-like [K06476]
121858639: integrin alpha-8-like isoform X1 [K06487]
cher (121869005): LOW QUALITY PROTEIN: filamin-A-like [K04437]
jbug (121878477): filamin-A-like isoform X1 [K04437]
rhea (121855574): talin-2-like isoform X1 [K06271]
Vinc (121875936): vinculin-like isoform X1 [K05700]
Actn (121871441): alpha-actinin, sarcomeric-like isoform X1 [K05699]
121869334: unc-112-related protein-like isoform X1 [K17083]
parvin (121855195): beta-parvin-like [K06275]
Ilk (121856003): integrin-linked protein kinase homolog pat-4-like [K06272; EC 2.7.11.1]
stck (121853768): LIM and senescent cell antigen-like-containing domain protein 1 isoform X1 [K23354]
121853399: actin, muscle-like [K05692]
121853407: actin-3, muscle-specific-like isoform X1 [K05692]
121853408: actin-3, muscle-specific-like [K05692]
121853409: actin-3, muscle-specific-like isoform X1 [K05692]
121853410: actin, muscle-like [K05692]
121853411: actin-3, muscle-specific-like [K05692]
121853432: actin, muscle-like [K05692]
121853433: actin-57B-like [K05692]
121853434: actin, muscle-like [K05692]
121853435: actin, muscle-like [K05692]
121853508: actin, muscle-type A2-like [K05692]
121853510: actin, muscle-like [K05692]
121853512: actin, muscle-like [K05692]
121853533: actin, muscle-like [K05692]
121853538: actin, muscle-like [K05692]
121853545: actin-5, muscle-specific-like [K05692]
121853552: actin-2, muscle-specific-like [K05692]
121853553: actin, muscle-like [K05692]
121853554: actin, muscle-like [K05692]
121853555: actin, muscle-like [K05692]
121853556: actin, muscle-like [K05692]
121853557: actin, muscle-like [K05692]
121853584: actin, muscle-type A2-like [K05692]
121853590: actin, muscle-like [K05692]
121853592: actin, muscle-like [K05692]
121853593: actin-like [K05692]
121853633: actin-3, muscle-specific-like [K05692]
121853634: actin-3, muscle-specific-like [K05692]
121853635: actin-3, muscle-specific-like [K05692]
121853636: actin, muscle-like [K05692]
121853649: actin, muscle-like [K05692]
121853650: actin, muscle-like [K05692]
121853651: actin, muscle-like [K05692]
121870556: actin, clone 302-like [K05692]
121870643: actin-3-like [K05692]
121870694: actin, clone 403 [K05692]
121870695: actin, clone 403-like [K05692]
Mtl (121856303): ras-related C3 botulinum toxin substrate 1-like [K04392]
121869299: ras-related C3 botulinum toxin substrate 1-like [K04392]
121879688: ras-related C3 botulinum toxin substrate 1 [K04392]
Cdc42 (121872665): cdc42 homolog [K04393]
121854880: glycogen synthase kinase-3 beta-like isoform X1 [K03083; EC 2.7.11.26]
arm (121871220): armadillo segment polarity protein-like [K02105]
121864115: G1/S-specific cyclin-D1-like [K04503]
121870865: G1/S-specific cyclin-D2-like [K10151]
Akt (121859001): RAC-beta serine/threonine-protein kinase B-like [K04456; EC 2.7.11.1]
Tor (121869067): serine/threonine-protein kinase mTOR-like [K07203; EC 2.7.11.1]
Fak (121857491): uncharacterized protein LOC121857491 isoform X1 [K05725; EC 2.7.10.2]
121873283: tyrosine-protein kinase Src64B-like isoform X1 [K05704; EC 2.7.10.2]
Pi3K92E (121861444): phosphatidylinositol 4,5-bisphosphate 3-kinase catalytic subunit delta isoform-like isoform X1 [K00922; EC 2.7.1.153]
121873164: phosphatidylinositol 4,5-bisphosphate 3-kinase catalytic subunit alpha isoform-like [K00922; EC 2.7.1.153]
Pi3K21B (121864257): phosphatidylinositol 3-kinase regulatory subunit alpha-like isoform X1 [K02649]
Egfr (121865936): epidermal growth factor receptor-like [K04361; EC 2.7.10.1]
121858835: insulin-like growth factor 1 receptor [K05087; EC 2.7.10.1]
121856587: vascular endothelial growth factor receptor 1-like [K05096; EC 2.7.10.1]
121868612: vascular endothelial growth factor receptor 1-like isoform X1 [K05096; EC 2.7.10.1]
dock (121864147): cytoplasmic protein NCK1-like isoform X1 [K19862]
